A KEGG organism pathway
Organism: Borrelia maritima (Prokaryotes > Bacteria > Spirochaetota > Borreliella)
The steps and any description are KEGG's general ones. This genome's genes are matched to them by orthology.
Only part of this genome's gene assignments is listed here.

Reaction sequence 1 (genes listed for only part of it):
(1) Acetyl-CoA <=> Acetoacetyl-CoA. 2 Acetyl-CoA <=> CoA + Acetoacetyl-CoA (R00238, EC 2.3.1.9). Catalysed by acetyl-CoA C-acetyltransferase: DB723_00530.
(2) Acetoacetyl-CoA + Acetyl-CoA => (S)-3-Hydroxy-3-methylglutaryl-CoA. Reaction R01978.
(3) (S)-3-Hydroxy-3-methylglutaryl-CoA => (R)-Mevalonate. Reaction R02082.
(4) (R)-Mevalonate => (R)-5-Phosphomevalonate. ATP + (R)-Mevalonate <=> ADP + (R)-5-Phosphomevalonate (R02245, EC 2.7.1.36). Catalysed by mevalonate kinase: mvk (DB723_03465).
(5) (R)-5-Phosphomevalonate => (R)-5-Diphosphomevalonate. ATP + (R)-5-Phosphomevalonate <=> ADP + (R)-5-Diphosphomevalonate (R03245, EC 2.7.4.2). Catalysed by phosphomevalonate kinase: DB723_03460.
(6) (R)-5-Diphosphomevalonate => Isopentenyl diphosphate. ATP + (R)-5-Diphosphomevalonate <=> ADP + Orthophosphate + Isopentenyl diphosphate + CO2 (R01121, EC 4.1.1.33). Catalysed by diphosphomevalonate decarboxylase: mvaD (DB723_03455).
(7) Isopentenyl diphosphate <=> Dimethylallyl diphosphate (R01123, EC 5.3.3.2). Catalysed by isopentenyl-diphosphate Delta-isomerase: fni (DB723_03445).

Further reactions:
* trans,trans-Farnesyl diphosphate => di-trans,poly-cis-Undecaprenyl diphosphate. trans,trans-Farnesyl diphosphate + 8 Isopentenyl diphosphate <=> di-trans,poly-cis-Undecaprenyl diphosphate + 8 Diphosphate (R06447, EC 2.5.1.31). Catalysed by undecaprenyl diphosphate synthase: uppS (DB723_00585).

This pathway is Terpenoid backbone biosynthesis - Borrelia maritima.
KEGG pathway bmat00900
Class: Metabolism > Metabolism of terpenoids and polyketides
